Organism: Cucumis sativus L.
Source: MapMan bin assignment (PLAZA 5.0)

Genes assigned to this bin (1):
- CsaV3_3G015450

MapMan bin: Redox homeostasis > thiol-based redox regulation > peroxiredoxin activities > 1-Cys peroxiredoxin (1-CysPrx)
Identifier: 10.4.2.3
Parent bin: Redox homeostasis > thiol-based redox regulation > peroxiredoxin activities
